Organism: Rhodobacter viridis. Proteins placed by automatic annotation (unreviewed entries).

Member: apolipoprotein N-acyltransferase (EC 2.3.1.269). Genes: lnt (C8J30_10815, A0A318TXK3)
  N-terminal S-1,2-diacyl-sn-glyceryl-L-cysteinyl-[lipoprotein] + a glycerophospholipid = N-acyl-S-1,2-diacyl-sn-glyceryl-L-cysteinyl-[lipoprotein] + a 2-acyl-sn-glycero-3-phospholipid + H(+) [RHEA:48228]

Pathway: lipoprotein biosynthesis (N-acyl transfer) (protein modification) in Rhodobacter viridis.
